IMP biosynthesis via de novo pathway in Ustilaginoidea virens

Class: Purine metabolism. Proteins placed by automatic annotation (unreviewed entries).

Sub-pathway: 5-amino-1-(5-phospho-D-ribosyl)imidazole from N(2)-formyl-N(1)-(5-phospho-D-ribosyl)glycinamide
Step 1 of 2: phosphoribosylformylglycinamidine synthase (EC 6.3.5.3). Genes: UV8b_04676 (A0A8E5HRQ8)
  N(2)-formyl-N(1)-(5-phospho-beta-D-ribosyl)glycinamide + L-glutamine + ATP + H2O = 2-formamido-N(1)-(5-O-phospho-beta-D-ribosyl)acetamidine + L-glutamate + ADP + phosphate + H(+) [RHEA:17129]
Step 2 of 2: phosphoribosylformylglycinamidine cyclo-ligase (EC 6.3.3.1); phosphoribosylamine--glycine ligase (EC 6.3.4.13). Genes: UV8b_06327 (A0A1B5L7H8)
  2-formamido-N(1)-(5-O-phospho-beta-D-ribosyl)acetamidine + ATP = 5-amino-1-(5-phospho-beta-D-ribosyl)imidazole + ADP + phosphate + H(+) [RHEA:23032]
  5-phospho-beta-D-ribosylamine + glycine + ATP = N(1)-(5-phospho-beta-D-ribosyl)glycinamide + ADP + phosphate + H(+) [RHEA:17453]

Sub-pathway: 5-amino-1-(5-phospho-D-ribosyl)imidazole-4-carboxylate from 5-amino-1-(5-phospho-D-ribosyl)imidazole (carboxylase route)
Step 1 of 1: phosphoribosylaminoimidazole carboxylase (EC 4.1.1.21). Genes: UV8b_05175 (A0A8E5HSV8)
  5-amino-1-(5-phospho-D-ribosyl)imidazole-4-carboxylate + H(+) = 5-amino-1-(5-phospho-beta-D-ribosyl)imidazole + CO2 [RHEA:10792]

Sub-pathway: 5-amino-1-(5-phospho-D-ribosyl)imidazole-4-carboxamide from 5-amino-1-(5-phospho-D-ribosyl)imidazole-4-carboxylate
Step 2 of 2: adenylosuccinate lyase (EC 4.3.2.2). Genes: UV8b_05774 (A0A8E5MJ76)
  (2S)-2-[5-amino-1-(5-phospho-beta-D-ribosyl)imidazole-4-carboxamido]succinate = 5-amino-1-(5-phospho-beta-D-ribosyl)imidazole-4-carboxamide + fumarate [RHEA:23920]
  N(6)-(1,2-dicarboxyethyl)-AMP = fumarate + AMP [RHEA:16853]

Sub-pathway: IMP from 5-formamido-1-(5-phospho-D-ribosyl)imidazole-4-carboxamide
Step 1 of 1: IMP cyclohydrolase (EC 3.5.4.10); phosphoribosylaminoimidazolecarboxamide formyltransferase (EC 2.1.2.3). Genes: UV8b_03006 (A0A8E5HP10)
  IMP + H2O = 5-formamido-1-(5-phospho-D-ribosyl)imidazole-4-carboxamide [RHEA:18445]
  (6R)-10-formyltetrahydrofolate + 5-amino-1-(5-phospho-beta-D-ribosyl)imidazole-4-carboxamide = 5-formamido-1-(5-phospho-D-ribosyl)imidazole-4-carboxamide + (6S)-5,6,7,8-tetrahydrofolate [RHEA:22192]

Sub-pathway: N(1)-(5-phospho-D-ribosyl)glycinamide from 5-phospho-alpha-D-ribose 1-diphosphate
Step 1 of 2: amidophosphoribosyltransferase (EC 2.4.2.14). Genes: UV8b_00289 (A0A8E5HII7)
  5-phospho-beta-D-ribosylamine + L-glutamate + diphosphate = 5-phospho-alpha-D-ribose 1-diphosphate + L-glutamine + H2O [RHEA:14905]

Not placed at a step:
Other members. Genes: UV8b_02245 (A0A063BL48)
